Pentose phosphate pathway in Treponema socranskii subsp paredis ATCC 35535
Subsystem of AGORA2 Treponema socranskii subsp paredis ATCC 35535, a genome-scale metabolic model of Treponema socranskii subsp paredis ATCC 35535, version 2.01. It holds 16 reactions and 22 genes.

- D-Arabinose ⇌ D-ribulose in the cytosol. arabinose isomerase (EC 5.3.1.3), no gene assigned.
- ATP + 2-deoxy-D-ribose → 2-deoxy-D-ribose 5-phosphate(2-) + ADP + proton in the cytosol. Deoxyribokinase (EC 2.7.1.15), encoded by HMPREF1221_RS08160 or HMPREF1221_RS07660 or HMPREF1221_RS00740.
- 2-deoxy-D-ribose 5-phosphate(2-) ⇌ Acetaldehyde + Glyceraldehyde 3-phosphate in the cytosol. 2-Deoxy-D-ribose-5-phosphate acetaldehyde-lyase (EC 4.1.2.4), encoded by HMPREF1221_RS01140.
- 2-Dehydro-3-deoxy-D-gluconate 6-phosphate ⇌ Glyceraldehyde 3-phosphate + Pyruvate in the cytosol. 2-dehydro-3-deoxy-D-gluconate-6-phosphate (EC 4.1.2.14), encoded by (HMPREF1221_RS03145 or HMPREF1221_RS10025) and (HMPREF1221_RS10025 or HMPREF1221_RS03145).
- alpha-D-Ribose 5-phosphate + D-xylulose 5-phosphate(2-) ⇌ Glyceraldehyde 3-phosphate + Sedoheptulose 7-phosphate in the cytosol. Transketolase (EC 2.2.1.1), encoded by HMPREF1221_RS11060 or (HMPREF1221_RS09020 or HMPREF1221_RS00770) or (HMPREF1221_RS09015 or HMPREF1221_RS00765).
- D-Erythrose 4-phosphate + D-xylulose 5-phosphate(2-) ⇌ D-Fructose 6-phosphate + Glyceraldehyde 3-phosphate in the cytosol. Transketolase (EC 2.2.1.1), encoded by HMPREF1221_RS11060 or (HMPREF1221_RS09020 or HMPREF1221_RS00770) or (HMPREF1221_RS09015 or HMPREF1221_RS00765).
- ATP + Sedoheptulose 7-phosphate → ADP + proton + Sedoheptulose 1,7-bisphosphate in the cytosol. ATPSedoheptulose 7-phosphate 1-phosphotransferase (EC 2.7.1.11), encoded by HMPREF1221_RS07045.
- Sedoheptulose 1,7-bisphosphate ⇌ Dihydroxyacetone phosphate + D-Erythrose 4-phosphate in the cytosol. Sedoheptulose 1,7-bisphosphate D-glyceraldehyde-3-phosphate-lyase (EC 4.1.2.13), encoded by HMPREF1221_RS00760 or HMPREF1221_RS00270 or HMPREF1221_RS10390.
- ATP + D-gluconate → 6-Phospho-D-gluconate + ADP + proton in the cytosol. gluconokinase (EC 2.7.1.12), encoded by HMPREF1221_RS00530.
- 6-Phospho-D-gluconate + Nicotinamide adenine dinucleotide phosphate → Carbon dioxide + Nicotinamide adenine dinucleotide phosphate - reduced + D-ribulose 5-phosphate(2-) in the cytosol. Phosphogluconate Dehydrogenase (EC 1.1.1.351, 1.1.1.44), encoded by HMPREF1221_RS00535.
- D-ribulose 5-phosphate(2-) ⇌ D-xylulose 5-phosphate(2-) in the cytosol. Ribulose 5-Phosphate 3-Epimerase (EC 5.1.3.1), encoded by HMPREF1221_RS00580.
- alpha-D-Ribose 5-phosphate ⇌ D-ribulose 5-phosphate(2-) in the cytosol. Ribose-5-Phosphate Isomerase (EC 5.3.1.6), encoded by HMPREF1221_RS08645 or HMPREF1221_RS01145.
- 6-Phospho-D-gluconate + Nicotinamide adenine dinucleotide → Carbon dioxide + Nicotinamide adenine dinucleotide - reduced + D-ribulose 5-phosphate(2-) in the cytosol. phosphogluconate dehydrogenase, NAD-dependent, encoded by HMPREF1221_RS00535.
- ATP + D-ribose → ADP + proton + alpha-D-Ribose 5-phosphate in the cytosol. Ribokinase (EC 2.7.1.15), encoded by HMPREF1221_RS00740 or HMPREF1221_RS07660 or HMPREF1221_RS08160.
- ATP + alpha-D-Ribose 5-phosphate ⇌ AMP + proton + 5-Phospho-alpha-D-ribose 1-diphosphate in the cytosol. Phosphoribosylpyrophosphate Synthetase (EC 2.7.6.1), encoded by HMPREF1221_RS04945.
- ATP + D-xylulose → ADP + proton + D-xylulose 5-phosphate(2-) in the cytosol. Xylulokinase (EC 2.7.1.17), encoded by HMPREF1221_RS05450.